L-proline biosynthesis in Caenimonas sedimenti

Class: Amino-acid biosynthesis. Proteins placed by automatic annotation (unreviewed entries).

Sub-pathway: L-glutamate 5-semialdehyde from L-glutamate
Step 1 of 2: glutamate 5-kinase (EC 2.7.2.11). Genes: proB (FN976_20965, A0A562ZKB8)
  L-glutamate + ATP = L-glutamyl 5-phosphate + ADP [RHEA:14877]

Sub-pathway: L-proline from L-glutamate 5-semialdehyde
Step 1 of 1: pyrroline-5-carboxylate reductase (EC 1.5.1.2). Genes: proC (FN976_18100, A0A562ZN06)
  L-proline + NADP(+) = (S)-1-pyrroline-5-carboxylate + NADPH + 2 H(+) [RHEA:14109]
  L-proline + NAD(+) = (S)-1-pyrroline-5-carboxylate + NADH + 2 H(+) [RHEA:14105]

Not placed at a step:
Other members. Genes: rocD (FN976_27965, A0A562ZEB4)
